MapMan bin: Protein translocation > endoplasmic reticulum > GET post-translational insertion system
Species: Selaginella moellendorffii
Database: MapMan bin assignment (PLAZA 5.0)
Identifier: 23.3.2
Parent bin: Protein translocation > endoplasmic reticulum
Child terms with annotated genes: Protein translocation > endoplasmic reticulum > GET post-translational insertion system > component GET3 (1); Protein translocation > endoplasmic reticulum > GET post-translational insertion system > GET4-GET5 scaffold subcomplex (2)

Protein translocation > endoplasmic reticulum > GET post-translational insertion system > component GET3 (1):
SMO146G0305

Protein translocation > endoplasmic reticulum > GET post-translational insertion system > GET4-GET5 scaffold subcomplex (2):
- SMO134G0039
- SMO116G0436
